N-acetylneuraminate metabolism in Cercocebus atys

Class: Amino-sugar metabolism. Proteins placed by automatic annotation (unreviewed entries).

Member: N-acylneuraminate cytidylyltransferase (EC 2.7.7.43). Genes: ENSCATG00000013973.1 (A0A2K5KSN1)
  an N-acylneuraminate + CTP = a CMP-N-acyl-beta-neuraminate + diphosphate [RHEA:11344]
Member: CMP-N-acetylneuraminate monooxygenase (EC 1.14.18.2). Genes: ENSCATG00000042872.1 (A0A2K5NSP6)
  CMP-N-acetyl-beta-neuraminate + 2 Fe(II)-[cytochrome b5] + O2 + 2 H(+) = CMP-N-glycoloyl-beta-neuraminate + 2 Fe(III)-[cytochrome b5] + H2O [RHEA:16145]
